Arginine biosynthesis - Salipaludibacillus sp. LMS25
KEGG pathway slms00220
Organism: Salipaludibacillus sp. LMS25 (Prokaryotes > Bacteria > Bacilli > Salipaludibacillus)
Projected from a reference pathway through KEGG orthologs, so not all of it need apply to this organism.
Class: Metabolism > Amino acid metabolism

## Ornithine biosynthesis, glutamate => ornithine (module M00028, complete in this genome)
Step 1: L-Glutamate => N-Acetyl-L-glutamate. Acetyl-CoA + L-Glutamate <=> CoA + N-Acetyl-L-glutamate (R00259, EC 2.3.1.1). Catalysed by glutamate N-acetyltransferase / amino-acid N-acetyltransferase: argJ (MM221_20085).
Step 2: N-Acetyl-L-glutamate => N-Acetyl-L-glutamate 5-phosphate. ATP + N-Acetyl-L-glutamate <=> ADP + N-Acetyl-L-glutamate 5-phosphate (R02649, EC 2.7.2.8). Catalysed by acetylglutamate kinase: MM221_08210, argB (MM221_20080).
Step 3: N-Acetyl-L-glutamate 5-phosphate => N-Acetyl-L-glutamate 5-semialdehyde. N-Acetyl-L-glutamate 5-semialdehyde + Orthophosphate + NADP+ <=> N-Acetyl-L-glutamate 5-phosphate + NADPH + H+ (R03443, EC 1.2.1.38). Catalysed by N-acetyl-gamma-glutamyl-phosphate reductase: argC (MM221_20090).
Step 4: N-Acetyl-L-glutamate 5-semialdehyde => N-Acetylornithine. N-Acetylornithine + 2-Oxoglutarate <=> N-Acetyl-L-glutamate 5-semialdehyde + L-Glutamate (R02283, EC 2.6.1.11). Catalysed by acetylornithine/N-succinyldiaminopimelate aminotransferase: MM221_20075.
Step 5: N-Acetylornithine <=> L-Ornithine. N-Acetylornithine + L-Glutamate <=> L-Ornithine + N-Acetyl-L-glutamate (R02282, EC 2.3.1.35). Catalysed by glutamate N-acetyltransferase / amino-acid N-acetyltransferase: argJ.

## Arginine biosynthesis, ornithine => arginine (module M00844, complete in this genome)
Step 1: Carbamoyl phosphate + L-Ornithine => L-Citrulline. Carbamoyl phosphate + L-Ornithine <=> Orthophosphate + L-Citrulline (R01398, EC 2.1.3.3). Catalysed by ornithine carbamoyltransferase: argF (MM221_20060).
Step 2: L-Citrulline + L-Aspartate => N-(L-Arginino)succinate. ATP + L-Citrulline + L-Aspartate <=> AMP + Diphosphate + N-(L-Arginino)succinate (R01954, EC 6.3.4.5). Catalysed by argininosuccinate synthase: MM221_20055.
Step 3: N-(L-Arginino)succinate => L-Arginine + Fumarate. N-(L-Arginino)succinate <=> Fumarate + L-Arginine (R01086, EC 4.3.2.1). Catalysed by argininosuccinate lyase: argH (MM221_20050).

## Ornithine-ammonia cycle (module M00978, partly present)
Step 1: Ammonia => L-Glutamine. ATP + L-Glutamate + Ammonia <=> ADP + Orthophosphate + L-Glutamine (R00253, EC 6.3.1.2). Catalysed by glutamine synthetase: glnA (MM221_21205).
Step 2: L-Glutamine => Carbamoyl phosphate. 2 ATP + L-Glutamine + HCO3- + H2O <=> 2 ADP + Orthophosphate + L-Glutamate + Carbamoyl phosphate (R00575, EC 6.3.5.5). Catalysed by carbamoyl-phosphate synthase large subunit: carB (MM221_00760), carB (MM221_20065); carbamoyl-phosphate synthase small subunit: carA (MM221_00765), MM221_20070.
Step 3: Carbamoyl phosphate => L-Citrulline. Reaction R01398 (argF), as in step 1 of module M00844.
Step 4: L-Citrulline => N-(L-Arginino)succinate. Reaction R01954 (MM221_20055), as in step 2 of module M00844.
Step 5: N-(L-Arginino)succinate => L-Arginine. Reaction R01086 (argH), as in step 3 of module M00844.
Step 6: L-Arginine => CO2 + Ammonia. Reaction R13308. No gene is listed for this step.

## Further reactions
* L-Glutamate <=> Ammonia. L-Glutamate + NADP+ + H2O <=> 2-Oxoglutarate + Ammonia + NADPH + H+ (R00248, EC 1.4.1.4). Catalysed by glutamate dehydrogenase (NADP+): gdhA (MM221_15485).
* L-Arginine <=> L-Citrulline. L-Arginine + H2O <=> L-Citrulline + Ammonia (R00552, EC 3.5.3.6). Catalysed by arginine deiminase: MM221_19705.
* L-Arginine <=> L-Citrulline. 2 L-Arginine + 3 Reduced flavodoxin + 4 Oxygen <=> 2 L-Citrulline + 2 Nitric oxide + 3 Oxidized flavodoxin + 4 H2O (R11711, EC 1.14.14.47). Catalysed by nitric-oxide synthase, bacterial: MM221_14945.
* L-Glutamine => Ammonia. L-Glutamine + H2O <=> L-Glutamate + Ammonia (R00256, EC 3.5.1.2, 6.3.5.5). Catalysed by glutaminase: glsA (MM221_01090); carbamoyl-phosphate synthase large subunit: carB; carbamoyl-phosphate synthase small subunit: carA, MM221_20070; phosphoribosylformylglycinamidine synthase subunit PurQ / glutaminase: purQ (MM221_13735).
* 2-Oxoglutarate => L-Glutamate. L-Aspartate + 2-Oxoglutarate <=> Oxaloacetate + L-Glutamate (R00355, EC 2.6.1.1). Catalysed by aspartate aminotransferase: MM221_19300.

## Other genes on the map
* MM221_08185: lysine biosynthesis protein LysW [K05826]

## Modules complete in this genome
* Ornithine biosynthesis, glutamate => ornithine (M00028)
* Arginine biosynthesis, ornithine => arginine (M00844)
